Organism: Medicago truncatula
Source: MapMan bin assignment (PLAZA 5.0)

Genes assigned to this bin (4):
Medtr1g116230 Medtr3g104720 Medtr8g018790 Medtr8g098525

MapMan bin: Protein homeostasis > proteolysis > metallopeptidase activities > aminopeptidase activities > M1-class neutral/aromatic-hydroxyl amino acid aminopeptidase
Identifier: 19.4.5.6.5
Parent bin: Protein homeostasis > proteolysis > metallopeptidase activities > aminopeptidase activities
